Organism: Laribacter hongkongensis HLHK9, genome GCF_000021025.1 (Betaproteobacteria); 20 of 21 orthologous groups of one pathway present.

- RpsA, Ribosomal protein S1 (COG0539): LHK_RS04135 (WP_012696354.1, 559 aa)
- RpsB, Ribosomal protein S2 (COG0052): LHK_RS09425 (WP_012697544.1, 244 aa)
- RpsC, Ribosomal protein S3 (COG0092): LHK_RS01260 (WP_012695748.1, 233 aa)
- RpsD, Ribosomal protein S4 or related protein (COG0522): LHK_RS01350 (WP_012695767.1, 206 aa)
- RpsE, Ribosomal protein S5 (COG0098): LHK_RS01315 (WP_012695759.1, 170 aa)
- RpsF, Ribosomal protein S6 (COG0360): LHK_RS12315 (WP_012698147.1, 125 aa)
- RpsG, Ribosomal protein S7 (COG0049): LHK_RS01210 (WP_012695739.1, 156 aa)
- RpsH, Ribosomal protein S8 (COG0096): LHK_RS01300 (WP_012695756.1, 131 aa)
- RpsJ, Ribosomal protein S10 (COG0051): LHK_RS01225 (WP_012695741.1, 103 aa)
- RpsK, Ribosomal protein S11 (COG0100): LHK_RS01345 (WP_012695766.1, 130 aa)
- RpsL, Ribosomal protein S12 (COG0048): LHK_RS01205 (WP_012695738.1, 123 aa)
- RpsM, Ribosomal protein S13 (COG0099): LHK_RS01340 (WP_012695765.1, 120 aa)
- RpsN, Ribosomal protein S14 (COG0199): LHK_RS01295 (WP_012695755.1, 101 aa)
- RpsO, Ribosomal protein S15P/S13E (COG0184): LHK_RS08745 (WP_012697395.1, 89 aa)
- RpsP, Ribosomal protein S16 (COG0228): LHK_RS01715 (WP_012695849.1, 80 aa)
- RpsQ, Ribosomal protein S17 (COG0186): LHK_RS01275 (WP_012695751.1, 88 aa)
- RpsR, Ribosomal protein S18 (COG0238): LHK_RS12310 (WP_012698145.1, 75 aa)
- RpsS, Ribosomal protein S19 (COG0185): LHK_RS01250 (WP_012695746.1, 91 aa)
- RpsT, Ribosomal protein S20 (COG0268): LHK_RS11335 (WP_012697968.1, 87 aa)
- RpsU, Ribosomal protein S21 (COG0828): LHK_RS02205 (WP_012695948.1, 70 aa)
Not found in this genome: RpsI (COG0103)

Pathway or system: Ribosome 30S subunit.
